Protein processing in endoplasmic reticulum - Actinomadura graeca
KEGG pathway agra04141
Organism: Actinomadura graeca (Prokaryotes > Bacteria > Actinomycetota > Actinomadura)
Projected from a reference pathway through KEGG orthologs, so not all of it need apply to this organism.
Only part of this genome's gene assignments is listed here.
Class: Genetic Information Processing > Folding, sorting and degradation

The endoplasmic reticulum (ER) is a subcellular organelle where proteins are folded with the help of lumenal chaperones. Newly synthesized peptides enter the ER via the sec61 pore and are glycosylated. Correctly folded proteins are packaged into transport vesicles that shuttle them to the Golgi complex. Misfolded proteins are retained within the ER lumen in complex with molecular chaperones. Proteins that are terminally misfolded bind to BiP and are directed toward degradation through the proteasome in a process called ER-associated degradation (ERAD). Accumulation of misfolded proteins in the ER causes ER stress and activates a signaling pathway called the unfolded protein response (UPR). In certain severe situations, however, the protective mechanisms activated by the UPR are not sufficient to restore normal ER function and cells die by apoptosis.

[Genes]
- htpG (AGRA3207_002320): molecular chaperone HtpG [K04079]
- AGRA3207_003088: HSP90 family protein [K04079]
